# Protein modification > phosphorylation > TKL protein kinase superfamily > LRR-VI protein kinase families > protein kinase (LRR-VI-2)

Organism: Beta vulgaris subsp. vulgaris
Source: MapMan bin assignment (MapMan store resource 534)

Genes assigned to this bin (5):
- bv5_100530_wiki
- bv_010740_jney
- bv8_180950_cidq
- bv2_045690_ecef
- bv7_175370_wxrn

Identifier: 18.4.1.6.2
Parent bin: Protein modification > phosphorylation > TKL protein kinase superfamily > LRR-VI protein kinase families
